One subsystem of panAsp_v1 (panAsp-GEM), a genome-scale metabolic model of Aspergillus oryzae: 3 reactions and 8 genes.

1. OtherAsp_R07859, EC 3.1.1.4
   H2O + Phosphatidylcholine <=> 1-Acyl-sn-glycero-3-phosphocholine + (9Z,12Z,15Z)-Octadecatrienoic acid  (cytoplasm)
   Genes: cluster_1503 or cluster_1751 or cluster_3826 or cluster_416 or cluster_5725 or cluster_6767 or cluster_6998
   Note: Added from OtherAsp via addRxnsAndMets()

2. OtherAsp_R07887, EC 6.2.1.-
   ATP + CoA + 8-[(1S,2S)-3-Oxo-2-{(Z)-pent-2-enyl}cyclopentyl]octanoate <=> AMP + diphosphate + OPC8-CoA  (cytoplasm)
   Genes: cluster_1
   Note: Added from OtherAsp via addRxnsAndMets()

3. OtherAsp_R12140
   H2O + (9Z,15Z)-(13S)-12,13-Epoxyoctadeca-9,11,15-trienoic acid <=> 9-Hydroxy-12-oxo-10(E),15(Z)-octadecadienoic acid  (cytoplasm)
   Note: Added from OtherAsp via addRxnsAndMets()

Genes: cluster_1503, cluster_1751, cluster_3826, cluster_416, cluster_5725, cluster_6767, cluster_6998, cluster_1

Subsystem: alpha-Linolenic acid metabolism